lysophosphatidic acid synthesis, endoplasmic reticulum in Chlorella ohadii
Subsystem of Chlorella Ohadii GEM (fayazsoleymani/c_ohadii_GEM), a genome-scale metabolic model of Chlorella ohadii. It holds 3 reactions and 1 gene.
The model file names no subsystems; reactions are grouped by the subsystem or pathway that their identifiers have in BiGG, VMH, KEGG or MetaCyc, so a group may be only a fragment of its pathway.

1. glycerol 3-phosphate acyltransferase
   sn-glycerol 3-phosphate [chloroplast] + oleoyl-CoA [chloroplast] + 7.34729e-05 prot_KAI7845853.1 [0] => [GP1005] LPA(18:1(9Z)/0:0), prokaryotic [chloroplast] + coenzyme A [chloroplast]
   Genes: KAI7837992.1

2. glycerol 3-phosphate acyltransferase
   sn-glycerol 3-phosphate [endoplasmicReticulum] + stearoyl-CoA [endoplasmicReticulum] + 6.33118e-05 prot_KAI7845853.1 [0] => [GP1005] LPA(18:0/0:0), eukaryotic [endoplasmicReticulum] + coenzyme A [endoplasmicReticulum]
   Genes: KAI7837992.1

3. glycerol 3-phosphate acyltransferase
   oleoyl-CoA [endoplasmicReticulum] + sn-glycerol 3-phosphate [endoplasmicReticulum] + 6.33118e-05 prot_KAI7845853.1 [0] => [GP1005] LPA(18:1(9Z)/0:0), eukaryotic [endoplasmicReticulum] + coenzyme A [endoplasmicReticulum]
   Genes: KAI7837992.1